Fatty acid biosynthesis - Acinetobacter suaedae
KEGG pathway asue00061
Organism: Acinetobacter suaedae (Prokaryotes > Bacteria > other Gammaproteobacteria > Acinetobacter)
The steps and any description are KEGG's general ones. This genome's genes are matched to them by orthology.
Only part of this genome's gene assignments is listed here.
Class: Metabolism > Lipid metabolism

## Fatty acid biosynthesis, elongation (module M00083, complete in this genome)
1) Acetyl-[acyl-carrier protein] + Malonyl-[acyl-carrier protein] => Acetoacetyl-[acp]. Acetyl-[acyl-carrier protein] + Malonyl-[acyl-carrier protein] <=> Acetoacetyl-[acp] + CO2 + Acyl-carrier protein (R04355, EC 2.3.1.41). Catalysed by 3-oxoacyl-[acyl-carrier-protein] synthase I: F2A31_11455.
2) Acetoacetyl-[acp] <=> (3R)-3-Hydroxybutanoyl-[acyl-carrier protein]. Reaction R04533.
3) (3R)-3-Hydroxybutanoyl-[acyl-carrier protein] <=> But-2-enoyl-[acyl-carrier protein]. (3R)-3-Hydroxybutanoyl-[acyl-carrier protein] <=> But-2-enoyl-[acyl-carrier protein] + H2O (R04428, EC 4.2.1.59). Catalysed by 3-hydroxyacyl-[acyl-carrier-protein] dehydratase: fabZ (F2A31_08430).
4) But-2-enoyl-[acyl-carrier protein] <=> Butyryl-[acp]. Reaction R04429 or R04430.
5) Butyryl-[acp] + Malonyl-[acyl-carrier protein] => 3-Oxohexanoyl-[acp]. Butyryl-[acp] + Malonyl-[acyl-carrier protein] <=> 3-Oxohexanoyl-[acp] + CO2 + Acyl-carrier protein (R04952, EC 2.3.1.41). Catalysed by 3-oxoacyl-[acyl-carrier-protein] synthase I: F2A31_11455.
6) 3-Oxohexanoyl-[acp] <=> (3R)-3-Hydroxyhexanoyl-[acyl-carrier protein]. Reaction R04953.
7) (3R)-3-Hydroxyhexanoyl-[acyl-carrier protein] <=> trans-Hex-2-enoyl-[acp]. (3R)-3-Hydroxyhexanoyl-[acyl-carrier protein] <=> trans-Hex-2-enoyl-[acp] + H2O (R04954, EC 4.2.1.59). Catalysed by 3-hydroxyacyl-[acyl-carrier-protein] dehydratase: fabZ.
8) trans-Hex-2-enoyl-[acp] <=> Hexanoyl-[acp]. Reaction R04955 or R04956.
9) Hexanoyl-[acp] + Malonyl-[acyl-carrier protein] => 3-Oxooctanoyl-[acp]. Hexanoyl-[acp] + Malonyl-[acyl-carrier protein] <=> 3-Oxooctanoyl-[acp] + CO2 + Acyl-carrier protein (R04957, EC 2.3.1.41). Catalysed by 3-oxoacyl-[acyl-carrier-protein] synthase I: F2A31_11455.
10) 3-Oxooctanoyl-[acp] <=> (3R)-3-Hydroxyoctanoyl-[acyl-carrier protein]. Reaction R04536.
11) (3R)-3-Hydroxyoctanoyl-[acyl-carrier protein] <=> trans-Oct-2-enoyl-[acp]. (3R)-3-Hydroxyoctanoyl-[acyl-carrier protein] <=> trans-Oct-2-enoyl-[acp] + H2O (R04537, EC 4.2.1.59). Catalysed by 3-hydroxyacyl-[acyl-carrier-protein] dehydratase: fabZ.
12) trans-Oct-2-enoyl-[acp] <=> Octanoyl-[acp]. Reaction R04958 or R04959.
13) Octanoyl-[acp] + Malonyl-[acyl-carrier protein] => 3-Oxodecanoyl-[acp]. Octanoyl-[acp] + Malonyl-[acyl-carrier protein] <=> 3-Oxodecanoyl-[acp] + CO2 + Acyl-carrier protein (R04960, EC 2.3.1.41). Catalysed by 3-oxoacyl-[acyl-carrier-protein] synthase I: F2A31_11455.
14) 3-Oxodecanoyl-[acp] <=> (3R)-3-Hydroxydecanoyl-[acyl-carrier protein]. Reaction R04534.
15) (3R)-3-Hydroxydecanoyl-[acyl-carrier protein] <=> trans-Dec-2-enoyl-[acp]. (3R)-3-Hydroxydecanoyl-[acyl-carrier protein] <=> trans-Dec-2-enoyl-[acp] + H2O (R04535, EC 4.2.1.59). Catalysed by 3-hydroxyacyl-[acyl-carrier-protein] dehydratase: fabZ.
16) trans-Dec-2-enoyl-[acp] <=> Decanoyl-[acp]. Reaction R04961 or R04962.
17) Decanoyl-[acp] + Malonyl-[acyl-carrier protein] => 3-Oxododecanoyl-[acp]. Decanoyl-[acp] + Malonyl-[acyl-carrier protein] <=> 3-Oxododecanoyl-[acp] + CO2 + Acyl-carrier protein (R04963, EC 2.3.1.41). Catalysed by 3-oxoacyl-[acyl-carrier-protein] synthase I: F2A31_11455.
18) 3-Oxododecanoyl-[acp] <=> (3R)-3-Hydroxydodecanoyl-[acyl-carrier protein]. Reaction R04964.
19) (3R)-3-Hydroxydodecanoyl-[acyl-carrier protein] <=> trans-Dodec-2-enoyl-[acp]. (3R)-3-Hydroxydodecanoyl-[acyl-carrier protein] <=> trans-Dodec-2-enoyl-[acp] + H2O (R04965, EC 4.2.1.59). Catalysed by 3-hydroxyacyl-[acyl-carrier-protein] dehydratase: fabZ.
20) trans-Dodec-2-enoyl-[acp] <=> Dodecanoyl-[acyl-carrier protein]. Reaction R04724 or R04725.
21) Dodecanoyl-[acyl-carrier protein] + Malonyl-[acyl-carrier protein] => 3-Oxotetradecanoyl-[acp]. Dodecanoyl-[acyl-carrier protein] + Malonyl-[acyl-carrier protein] <=> 3-Oxotetradecanoyl-[acp] + CO2 + Acyl-carrier protein (R04726, EC 2.3.1.41). Catalysed by 3-oxoacyl-[acyl-carrier-protein] synthase I: F2A31_11455.
22) 3-Oxotetradecanoyl-[acp] <=> (3R)-3-Hydroxytetradecanoyl-[acyl-carrier protein]. Reaction R04566.
23) (3R)-3-Hydroxytetradecanoyl-[acyl-carrier protein] <=> trans-Tetradec-2-enoyl-[acp]. (3R)-3-Hydroxytetradecanoyl-[acyl-carrier protein] <=> trans-Tetradec-2-enoyl-[acp] + H2O (R04568, EC 4.2.1.59). Catalysed by 3-hydroxyacyl-[acyl-carrier-protein] dehydratase: fabZ.
24) trans-Tetradec-2-enoyl-[acp] <=> Tetradecanoyl-[acp]. Reaction R04966 or R04967.
25) Tetradecanoyl-[acp] + Malonyl-[acyl-carrier protein] => 3-Oxohexadecanoyl-[acp]. Tetradecanoyl-[acp] + Malonyl-[acyl-carrier protein] <=> 3-Oxohexadecanoyl-[acp] + CO2 + Acyl-carrier protein (R04968, EC 2.3.1.41). Catalysed by 3-oxoacyl-[acyl-carrier-protein] synthase I: F2A31_11455.
26) 3-Oxohexadecanoyl-[acp] <=> (3R)-3-Hydroxypalmitoyl-[acyl-carrier protein]. Reaction R04543.
27) (3R)-3-Hydroxypalmitoyl-[acyl-carrier protein] <=> trans-Hexadec-2-enoyl-[acp]. (3R)-3-Hydroxypalmitoyl-[acyl-carrier protein] <=> trans-Hexadec-2-enoyl-[acp] + H2O (R04544, EC 4.2.1.59). Catalysed by 3-hydroxyacyl-[acyl-carrier-protein] dehydratase: fabZ.
28) trans-Hexadec-2-enoyl-[acp] <=> Hexadecanoyl-[acp]. Reaction R04969 or R04970.

## Further reactions
  Acetyl-CoA <=> Malonyl-CoA. ATP + Acetyl-CoA + HCO3- <=> ADP + Orthophosphate + Malonyl-CoA (R00742, EC 6.4.1.2). Catalysed by acetyl-CoA carboxylase, biotin carboxylase subunit: accC (F2A31_08655); acetyl-CoA carboxylase biotin carboxyl carrier protein: accB (F2A31_08650); acetyl-CoA/propionyl-CoA/long-chain acyl-CoA carboxylase, biotin carboxylase, biotin carboxyl carrier protein: F2A31_06370.
  Malonyl-CoA => Malonyl-[acyl-carrier protein]. Malonyl-CoA + Acyl-carrier protein <=> CoA + Malonyl-[acyl-carrier protein] (R01626, EC 2.3.1.39). Catalysed by [acyl-carrier-protein] S-malonyltransferase: fabD (F2A31_11645).
  Hexadecanoic acid => Palmitoyl-CoA. ATP + Hexadecanoic acid + CoA <=> AMP + Palmitoyl-CoA + Diphosphate (R01280, EC 6.2.1.3). Catalysed by long-chain-fatty-acid---CoA ligase: F2A31_09860, F2A31_11185, F2A31_14640.
  Acyl-[acyl-carrier protein] + Malonyl-[acyl-carrier protein] => 3-Oxoacyl-[acyl-carrier protein]. Acyl-[acyl-carrier protein] + Malonyl-[acyl-carrier protein] <=> 3-Oxoacyl-[acyl-carrier protein] + CO2 + Acyl-carrier protein (R02768, EC 2.3.1.41). Catalysed by 3-oxoacyl-[acyl-carrier-protein] synthase I: F2A31_11455.
  (3R)-3-Hydroxyacyl-[acyl-carrier protein] <=> trans-2,3-Dehydroacyl-[acyl-carrier protein]. (3R)-3-Hydroxyacyl-[acyl-carrier protein] <=> trans-2,3-Dehydroacyl-[acyl-carrier protein] + H2O (R10208, EC 4.2.1.59). Catalysed by 3-hydroxyacyl-[acyl-carrier-protein] dehydratase: fabZ.
  Hexadecanoyl-[acp] + Malonyl-[acyl-carrier protein] => 3-Oxostearoyl-[acp]. Hexadecanoyl-[acp] + Malonyl-[acyl-carrier protein] <=> 3-Oxostearoyl-[acp] + Acyl-carrier protein + CO2 (R07762, EC 2.3.1.41). Catalysed by 3-oxoacyl-[acyl-carrier-protein] synthase I: F2A31_11455.
  (3R)-3-Hydroxyoctadecanoyl-[acyl-carrier protein] <=> (2E)-Octadecenoyl-[acp]. (3R)-3-Hydroxyoctadecanoyl-[acyl-carrier protein] <=> (2E)-Octadecenoyl-[acp] + H2O (R07764, EC 2.3.1.-, 4.2.1.-). Catalysed by 3-hydroxyacyl-[acyl-carrier-protein] dehydratase: fabZ.
  Long-chain fatty acid => Long-chain acyl-CoA. ATP + Long-chain fatty acid + CoA <=> AMP + Diphosphate + Long-chain acyl-CoA (R00390, EC 6.2.1.3). Catalysed by long-chain-fatty-acid---CoA ligase: F2A31_09860, F2A31_11185, F2A31_14640.

## Modules complete in this genome
  beta-Oxidation, acyl-CoA synthesis (M00086)
  Fatty acid biosynthesis, elongation (M00083)
